One subsystem of AGORA2 Enterococcus faecalis ERR2230129, a genome-scale metabolic model of Enterococcus faecalis ERR2230129, version 2.01: 10 reactions and 8 genes.

1. aspartate kinase, irreversible
   L-aspartate + ATP => 4-Phospho-L-aspartate + ADP  (cytosol)
   Genes: ERR2230129.contigs.RAST.CDS.2630

2. aspartate-semialdehyde dehydrogenase, EC 1.2.1.11
   L-Aspartate 4-semialdehyde + Nicotinamide adenine dinucleotide phosphate + hydrogenphosphate <=> 4-Phospho-L-aspartate + proton + Nicotinamide adenine dinucleotide phosphate - reduced  (cytosol)
   Genes: ERR2230129.contigs.RAST.CDS.1891
   MetaNetX MNXR832

3. glycine cleavage complex, EC 2.1.2.10
   S-Aminomethyldihydrolipoylprotein + 5,6,7,8-Tetrahydrofolate => Dihydrolipolprotein + 5,10-Methylenetetrahydrofolate + Ammonium  (cytosol)
   Genes: ERR2230129.contigs.RAST.CDS.1522 and unknown gene
   MetaNetX MNXR82977

4. glycine-cleavage complex, EC 1.8.1.4
   Dihydrolipolprotein + Nicotinamide adenine dinucleotide => proton + Lipoylprotein + Nicotinamide adenine dinucleotide - reduced  (cytosol)
   Genes: (ERR2230129.contigs.RAST.CDS.1522 and unknown genes and ERR2230129.contigs.RAST.CDS.1522)
   MetaNetX MNXR2572

5. Glycine Hydroxymethyltransferase, Reversible, EC 2.1.2.1
   L-serine + 5,6,7,8-Tetrahydrofolate <=> Glycine + Water + 5,10-Methylenetetrahydrofolate  (cytosol)
   Genes: ERR2230129.contigs.RAST.CDS.1535
   Rhea 15484; KEGG R00945; MetaNetX MNXR100142

6. homoserine dehydrogenase (NADH), EC 1.1.1.3
   L-homoserine + Nicotinamide adenine dinucleotide <=> L-Aspartate 4-semialdehyde + proton + Nicotinamide adenine dinucleotide - reduced  (cytosol)
   Genes: ERR2230129.contigs.RAST.CDS.1456
   MetaNetX MNXR3044

7. homoserine dehydrogenase (NADPH), EC 1.1.1.3
   L-homoserine + Nicotinamide adenine dinucleotide phosphate <=> L-Aspartate 4-semialdehyde + proton + Nicotinamide adenine dinucleotide phosphate - reduced  (cytosol)
   Genes: ERR2230129.contigs.RAST.CDS.1456
   MetaNetX MNXR3045

8. homoserine kinase, EC 2.7.1.39
   ATP + L-homoserine => ADP + proton + O-phosphonato-L-homoserine(2-)  (cytosol)
   Genes: ERR2230129.contigs.RAST.CDS.1454
   Rhea 13988; KEGG R01771; MetaNetX MNXR100737

9. Threonine Synthase, EC 4.2.3.1
   Water + O-phosphonato-L-homoserine(2-) => hydrogenphosphate + L-threonine  (cytosol)
   Genes: ERR2230129.contigs.RAST.CDS.1455
   KEGG R01466; MetaNetX MNXR104846

10. serine-pyruvate aminotransferase, EC 2.6.1.51
   Pyruvate + L-serine <=> L-alanine + 3-hydroxypyruvate  (cytosol)
   Genes: ERR2230129.contigs.RAST.CDS.157 and ERR2230129.contigs.RAST.CDS.157
   KEGG R00585; MetaNetX MNXR104504

Subsystem: Glycine, serine, alanine, and threonine metabolism